FoF1-type ATP synthase in Paraurantiacibacter namhicola JCM 16345

Genome GCF_001687545.1 (Alphaproteobacteria); 8 of 12 orthologous groups present.

- AtpA, FoF1-type ATP synthase, alpha subunit (COG0056; EC 7.1.2.2): A6F65_RS06025 (WP_067786830.1, 509 aa)
- AtpD, FoF1-type ATP synthase, beta subunit (COG0055; EC 7.1.2.2): A6F65_RS06015 (WP_067786828.1, 485 aa)
- AtpG, FoF1-type ATP synthase, gamma subunit (COG0224; EC 7.1.2.2): A6F65_RS06020 (WP_067790195.1, 289 aa)
- AtpH, FoF1-type ATP synthase, delta subunit (COG0712; EC 7.1.2.2): A6F65_RS06030 (WP_067786832.1, 187 aa)
- AtpC, FoF1-type ATP synthase, epsilon subunit (COG0355; EC 7.1.2.2): A6F65_RS06005 (WP_067786825.1, 85 aa)
- AtpB, FoF1-type ATP synthase, membrane subunit a (COG0356; EC 7.1.2.2): A6F65_RS07065 (WP_257784257.1, 262 aa)
- AtpF, FoF1-type ATP synthase, membrane subunit b or b' (COG0711; EC 7.1.2.2): A6F65_RS07075 (WP_067787208.1, 164 aa), A6F65_RS07080 (WP_067787210.1, 193 aa)
- AtpZ, FoF1-type ATP synthase AtpZ/Atp1/AtpQ subunit, putative Ca2+/Mg2+ transporter (COG5336; EC 7.1.2.2): A6F65_RS07060 (WP_067787202.1, 104 aa)
Not found in this genome: AtpE (COG0636), AtpI (COG3312), Atp1 (COG5756), AtpR (COG5757)
